N-acetylmuramate degradation in Streptomyces capillispiralis

Class: Amino-sugar metabolism. Proteins placed by automatic annotation (unreviewed entries).

Member: N-acetylmuramic acid 6-phosphate etherase (EC 4.2.1.126). Genes: murQ (FHX78_113762, A0A561TI58)
  N-acetyl-D-muramate 6-phosphate + H2O = N-acetyl-D-glucosamine 6-phosphate + (R)-lactate [RHEA:26410]
